Metabolic network rhea_THET8 of Thermus thermophilus (strain ATCC 27634 / DSM 579 / HB8): one group of reactions.

- glutamate 5-kinase: ADP + L-glutamyl 5-phosphate <=> ATP + L-glutamate [generic compartment 1]. Genes: proB
- homoserine kinase: ADP + O-phospho-L-homoserine + H(+) <=> ATP + L-homoserine [generic compartment 1]. Genes: thrB
- pantothenate kinase: ADP + H(+) + (R)-4'-phosphopantothenate <=> ATP + (R)-pantothenate [generic compartment 1]. Genes: TTH_RS06950
- shikimate kinase: ADP + 3-phosphoshikimate + H(+) <=> ATP + shikimate [generic compartment 1]. Genes: TTH_RS07015
- 4-(cytidine 5'-diphospho)-2-C-methyl-D-erythritol kinase: ADP + 4-CDP-2-C-methyl-D-erythritol 2-phosphate + H(+) <=> ATP + 4-CDP-2-C-methyl-D-erythritol [generic compartment 1]. Genes: ispE
- 2-C-methyl-D-erythritol 4-phosphate cytidylyltransferase: CTP + H(+) + 2-C-methyl-D-erythritol 4-phosphate <=> diphosphate + 4-CDP-2-C-methyl-D-erythritol [generic compartment 1]. Genes: ispD
- holo-[acyl-carrier-protein] synthase: holo-[ACP] + adenosine 3',5'-bisphosphate <=> apo-[ACP] + CoA [generic compartment 1]. Genes: TTH_RS07030
- nucleoside-diphosphate kinase: ADP + a ribonucleoside 5'-triphosphate <=> ATP + a ribonucleoside 5'-diphosphate [generic compartment 1]. Genes: ndk
- DNA-directed RNA polymerase: RNA(n) + a ribonucleoside 5'-triphosphate <=> diphosphate + RNA(n+1) [generic compartment 1]. Genes: TTH_RS08420 or rpoB or rpoC or rpoZ
- polyribonucleotide nucleotidyltransferase: RNA(n) + a ribonucleoside 5'-diphosphate <=> RNA(n+1) + phosphate [generic compartment 1]. Genes: pnp
- DNA-directed DNA polymerase: diphosphate + DNA(n+1) <=> DNA(n) + a 2'-deoxyribonucleoside 5'-triphosphate [generic compartment 1]. Genes: polA
- nucleoside-diphosphate kinase: ADP + a 2'-deoxyribonucleoside 5'-triphosphate <=> ATP + a 2'-deoxyribonucleoside 5'-diphosphate [generic compartment 1]. Genes: ndk
- protein-ribulosamine 3-kinase: N(6)-D-ribulosyl-L-lysyl-[protein] + ATP <=> N(6)-(3-O-phospho-D-ribulosyl)-L-lysyl-[protein] + ADP [generic compartment 1]. Genes: TTH_RS05980
- protein-ribulosamine 3-kinase: N(6)-(D-erythrulosyl)-L-lysyl-[protein] + ATP <=> N(6)-(3-O-phospho-D-erythrulosyl)-L-lysyl-[protein] + ADP [generic compartment 1]. Genes: TTH_RS05980
- guanylate kinase: GMP + ATP <=> GDP + ADP [generic compartment 1]. Genes: gmk
- nicotinate-nucleotide adenylyltransferase: deamido-NAD(+) + diphosphate <=> nicotinate beta-D-ribonucleotide + ATP + H(+) [generic compartment 1]. Genes: nadD
- UMP kinase: UDP + ADP <=> UMP + ATP [generic compartment 1]. Genes: pyrH
- uridine/cytidine kinase: uridine + ATP <=> ADP + UMP + H(+) [generic compartment 1]. Genes: udk
- pantetheine-phosphate adenylyltransferase: 3'-dephospho-CoA + diphosphate <=> ATP + H(+) + (R)-4'-phosphopantetheine [generic compartment 1]. Genes: coaD
- (d)CMP kinase: CDP + ADP <=> CMP + ATP [generic compartment 1]. Genes: cmk
- dephospho-CoA kinase: 3'-dephospho-CoA + ATP <=> ADP + CoA + H(+) [generic compartment 1]. Genes: coaE
- phosphoglycerate kinase: (2R)-3-phospho-glyceroyl phosphate + ADP <=> ATP + (2R)-3-phosphoglycerate [generic compartment 1]. Genes: TTH_RS04670
- UDP-N-acetylglucosamine diphosphorylase: UTP + N-acetyl-alpha-D-glucosamine 1-phosphate + H(+) <=> diphosphate + UDP-N-acetyl-alpha-D-glucosamine [generic compartment 1]. Genes: glmU
- 2-dehydro-3-deoxygluconokinase: ADP + 2-dehydro-3-deoxy-6-phospho-D-gluconate + H(+) <=> 2-dehydro-3-deoxy-D-gluconate + ATP [generic compartment 1]. Genes: kdgK
- glucose-1-phosphate adenylyltransferase: diphosphate + ADP-alpha-D-glucose <=> alpha-D-glucose 1-phosphate + ATP + H(+) [generic compartment 1]. Genes: glgC
- 6-phosphofructokinase: beta-D-fructose 6-phosphate + ATP <=> ADP + beta-D-fructose 1,6-bisphosphate + H(+) [generic compartment 1]. Genes: pfkA or PFKA2_THET8
- uridine/cytidine kinase: CMP + ADP + H(+) <=> cytidine + ATP [generic compartment 1]. Genes: udk
- acetylglutamate kinase: ADP + N-acetyl-L-glutamyl 5-phosphate <=> ATP + N-acetyl-L-glutamate [generic compartment 1]. Genes: argB
- adenylate kinase: 2 ADP <=> AMP + ATP [generic compartment 1]. Genes: TTH_RS08455
- (d)CMP kinase: ADP + dCDP <=> ATP + dCMP [generic compartment 1]. Genes: cmk
- dTMP kinase: ADP + dTDP <=> ATP + dTMP [generic compartment 1]. Genes: tmk

Group: Transferases: transferring phosphorus-containing groups (EC 2.7)
